Nucleotide excision repair - Rhodobacterales bacterium HKCCA1288
KEGG pathway rbx03420
Organism: Rhodobacterales bacterium HKCCA1288 (Prokaryotes > Bacteria > Alphaproteobacteria > unclassified Rhodobacterales)
The steps and any description are KEGG's general ones. This genome's genes are matched to them by orthology.
Class: Genetic Information Processing > Replication and repair

Genes
* mfd (I3V23_02740): transcription-repair coupling factor [K03723; EC 5.6.2.4]
* uvrA (I3V23_01245): excinuclease ABC subunit UvrA [K03701]
* uvrB (I3V23_06665): excinuclease ABC subunit UvrB [K03702]
* uvrC (I3V23_07430): excinuclease ABC subunit UvrC [K03703]
* I3V23_13090: UvrD-helicase domain-containing protein [K03657; EC 5.6.2.4]
* polA (I3V23_03935): DNA polymerase I [K02335; EC 2.7.7.7]
* ligA (I3V23_01360): NAD-dependent DNA ligase LigA [K01972; EC 6.5.1.2]
